Organism: Arachis ipaensis
Source: PlantRegMap (part 3 of 3)
Method: promoter scan with the factor's binding motif, no further support

Genes with the motif in their promoter, continued:
Araip.DWZ32, Araip.SH76S, Araip.J8WL7, Araip.ZSU41, Araip.W5A5B, Araip.N3W5S, Araip.M44G4, Araip.QY9XJ, Araip.M9A6G, Araip.0U7A4, Araip.S1T39, Araip.PA7VE, Araip.8D6PS, Araip.C26VQ, Araip.438FG, Araip.I57SM, Araip.H1H0R, Araip.9HP8I, Araip.P7G4I, Araip.BG3FS, Araip.FF76C, Araip.PGB0K, Araip.7C73C, Araip.8Q65G, Araip.PU5EV,
Araip.LNT1B, Araip.FE4WS, Araip.3SJ63, Araip.N46ED, Araip.V8RDG, Araip.N8Y9E, Araip.7P7SY, Araip.SF3ME, Araip.ISL4U, Araip.Y1P53, Araip.NA763, Araip.1VF25, Araip.3JN5Z, Araip.N3NU2, Araip.Y8RPI, Araip.Q5L8G, Araip.J2LHI, Araip.J0KBV, Araip.HHY0N, Araip.S7U1E, Araip.TQ214, Araip.0G3VW, Araip.86BSW, Araip.7YJ0B, Araip.XW114,
Araip.G8QUM, Araip.T6EUF, Araip.BD5AY, Araip.VPV02, Araip.KL33S, Araip.QV428, Araip.7F1S1, Araip.F1TTK, Araip.HN2JD, Araip.I79PD, Araip.UGY6I, Araip.ZQ1CK, Araip.9MB7S, Araip.AZ4G5, Araip.K754F, Araip.RN02Z, Araip.L9B8E, Araip.UV12P, Araip.HPY1T, Araip.4D1A3, Araip.JNL70, Araip.ZLS16, Araip.M9MX4, Araip.EI53N, Araip.CIK33,
Araip.YJ4K8, Araip.Z5WQU, Araip.PW588, Araip.RZ2UN, Araip.X3S5Z, Araip.CXG57, Araip.BSF7G, Araip.AIF11, Araip.R4V5M, Araip.4L98G, Araip.LX528, Araip.DG90R, Araip.KQ6V4, Araip.9LK9W, Araip.1JM0U, Araip.TTH1U, Araip.ZN2ML, Araip.VMU4Q, Araip.4C49Y, Araip.CU4DG, Araip.EFH12, Araip.AXS1W, Araip.D1J6I, Araip.0F2D1, Araip.S7FT5,
Araip.6VX9H, Araip.52T5B, Araip.JR3SU, Araip.DMW0Y, Araip.Z61A6, Araip.UEG37, Araip.GZ0W4, Araip.P34DN, Araip.4U4XM, Araip.21QV3, Araip.2W4M1, Araip.TSH6F, Araip.Y4Z56, Araip.45JEL, Araip.AG1F8, Araip.FAF01, Araip.XI1X3, Araip.M4P5P, Araip.P5P0L, Araip.LS3Z2, Araip.8QP7K, Araip.BPW99, Araip.GV4U6, Araip.6Q19X, Araip.U90U4,
Araip.CLK0K, Araip.GM98D, Araip.JE2NP, Araip.F5RB3, Araip.LHF66, Araip.NT3MQ, Araip.CX2J8, Araip.SZX77, Araip.PA2TQ, Araip.500Y8, Araip.KSK44, Araip.TVG17, Araip.G523S, Araip.WRR5C, Araip.ZLU9Z, Araip.QT426, Araip.FMG1M, Araip.T6RT3, Araip.H0WY3, Araip.SA19B, Araip.NL6AM, Araip.AAF3X, Araip.Y3ST0, Araip.H2F59, Araip.3P3GM,
Araip.QN614, Araip.SX5U5, Araip.8CW9S, Araip.T587R, Araip.T9DPL, Araip.5HF3X, Araip.96WUD, Araip.X2PC8, Araip.ZR9MG, Araip.G2WXB, Araip.ZG8LK, Araip.B6FIN, Araip.V731N, Araip.FEJ29, Araip.ACZ6E, Araip.64059, Araip.7W6F1, Araip.SJ4Q3, Araip.EH0GN, Araip.K48V4, Araip.X73BM, Araip.4F7TS, Araip.T9WU6, Araip.CW1SE, Araip.HXU7B,
Araip.7D99U, Araip.YKJ2J, Araip.QT4UB, Araip.28FH4, Araip.32D4M, Araip.85IIK, Araip.U4VFI, Araip.8B8PN, Araip.2562Y, Araip.UWV5P, Araip.B3LJ0, Araip.9S8V8, Araip.J456C, Araip.22WUB, Araip.VRX0Z, Araip.4R8ZS, Araip.0Q3AC, Araip.E5BVS, Araip.AY1EZ, Araip.9V0W5, Araip.CWN8K, Araip.90W62, Araip.2AZ3I, Araip.QX3BP, Araip.6RZ29,
Araip.W4FSU, Araip.SAW52, Araip.3J1CF, Araip.7IR4A, Araip.TV6NN, Araip.7JX0P, Araip.W3V2X, Araip.9S381, Araip.TD5L2, Araip.3X1VK, Araip.S0RPF, Araip.LI5SE, Araip.Y4R4W, Araip.3R3ZW, Araip.GZT73, Araip.N1TUI, Araip.5RZ4G, Araip.ET8DJ, Araip.DNT82, Araip.QXZ7K, Araip.1FD8A, Araip.X26S8, Araip.H1GMP, Araip.AW9H3, Araip.FRI7H,
Araip.IA5QC, Araip.D7597, Araip.7AV2D, Araip.R3I3B, Araip.958Z4, Araip.7BY80, Araip.U8Q4M, Araip.V5VAM, Araip.ZW87C, Araip.X7QQD, Araip.M881G, Araip.L3H88, Araip.ZU8AU, Araip.H8VES, Araip.CH767, Araip.50DTC, Araip.WCW1M, Araip.540L5, Araip.S4KQV, Araip.T71DJ, Araip.EK37H, Araip.N86EW, Araip.R1QQF, Araip.N7CHL, Araip.L2PGS,
Araip.N4CW3, Araip.ZG5HT, Araip.3N3JD, Araip.Q1XVU, Araip.880AZ, Araip.W7R8X, Araip.NH35S, Araip.6BD9J, Araip.9TZ5R, Araip.371ZH, Araip.9NG6I, Araip.U1K2F, Araip.NYS60, Araip.72F5Q, Araip.ADV95, Araip.XXR93, Araip.7XU1G, Araip.VFX6B, Araip.C61NX, Araip.EZI68, Araip.IKQ5X, Araip.KT7P7, Araip.0M43E, Araip.5L9X3, Araip.88RLI,
Araip.88K8I, Araip.B99VL, Araip.1942F, Araip.LP6S7, Araip.IA0Z7, Araip.Q6R65, Araip.JT0U1, Araip.S1Z4S, Araip.RRF8A, Araip.G867N, Araip.7PQ28, Araip.TN6VE, Araip.74257, Araip.NF0H7, Araip.EX8PA, Araip.ZNZ27, Araip.Q22J4, Araip.BJK02, Araip.H8FRU, Araip.9Z9XR, Araip.1NP3M, Araip.VB4KC, Araip.0ZP55, Araip.X9J8R, Araip.T5YYS,
Araip.6HA0I, Araip.U20S9, Araip.VA4BB, Araip.NYT7M, Araip.IVR7D, Araip.DG9PU, Araip.BNQ7D, Araip.77JHK, Araip.MSC4K, Araip.3S82F, Araip.JSZ36, Araip.I3G54, Araip.Z5PVT, Araip.E0D6J, Araip.PM5VR, Araip.W3ZIC, Araip.IUX0R, Araip.PS30M, Araip.21FPM, Araip.S41HQ, Araip.YY16W, Araip.R4L22, Araip.QA40C, Araip.IK3M2, Araip.Q260M,
Araip.STD7I, Araip.QTU2G, Araip.MHN7G, Araip.GJZ58, Araip.81DBN, Araip.J7AEX, Araip.79UP9, Araip.R69QU, Araip.PP8U0, Araip.EI0W5, Araip.4XQ6C, Araip.KZW5B, Araip.JI1AM, Araip.LUF64, Araip.UZ4WB, Araip.XVM77, Araip.P5MA9, Araip.99N9H, Araip.AGY2D, Araip.QU734, Araip.KVG44, Araip.D0NU3, Araip.NV9VZ, Araip.RW4VT, Araip.MN9HK,
Araip.9E60R, Araip.9J0IX, Araip.DY0FE, Araip.E70JA, Araip.X715D, Araip.I85AL, Araip.I9GE6, Araip.D1WC5, Araip.4R068, Araip.KG67D, Araip.31Q5V, Araip.MY2WL, Araip.YQP66, Araip.78G8P, Araip.P89J0, Araip.12I1X, Araip.RDB35, Araip.US23B, Araip.S1RHU, Araip.PBK8S, Araip.2U63X, Araip.K2SFH, Araip.9M2R9, Araip.023SN, Araip.8WM7T,
Araip.6S4IL, Araip.AM0J6, Araip.FY80H, Araip.II3JP, Araip.U1PIY, Araip.XY5S3, Araip.2G9X0, Araip.VZ8FA, Araip.DU22K, Araip.YA4KW, Araip.NTQ7I, Araip.G0GB3, Araip.2CM48, Araip.J9S3U, Araip.X52X0, Araip.TK8K9, Araip.IT9HR, Araip.245TL, Araip.C575Z, Araip.J71I0, Araip.84ACM, Araip.HJX61, Araip.BB9CE, Araip.W7WNB, Araip.T9C3C,
Araip.VZA01, Araip.14FTC, Araip.XY8ZY, Araip.I4P6Q, Araip.Y0C4V, Araip.M4AD5, Araip.UQ5NH, Araip.GH8UZ, Araip.BKC0D, Araip.CW23G, Araip.A1LD0, Araip.TV1TM, Araip.249LQ, Araip.X26LF, Araip.72Z7N, Araip.LMH28, Araip.QR7NH, Araip.G5W9D, Araip.YQL6A, Araip.V6PUW, Araip.5WM90, Araip.I2DE4, Araip.DJ3SV, Araip.T2RUM, Araip.B4NZS,
Araip.MAA8B, Araip.KPA97, Araip.21F8G, Araip.L9M83, Araip.R0QS3, Araip.MUK84, Araip.BNH2T, Araip.X04IN, Araip.JD0XB, Araip.XR2YK, Araip.K5C49, Araip.E0DRL, Araip.ZUY8H, Araip.0ZR5Y, Araip.U4GJJ, Araip.SG034, Araip.B12DL, Araip.4N8VM, Araip.2G3XY, Araip.R8BB1, Araip.NBA03, Araip.D1C82, Araip.467WI, Araip.452FQ, Araip.Y1ZJ1,
Araip.ZVA57, Araip.HYA5Y, Araip.7612V, Araip.0S9TE, Araip.GEB4W, Araip.VG9KJ, Araip.TZV58, Araip.Z7ZY4, Araip.S13M1, Araip.0F13G, Araip.W6PBK, Araip.TZ5XP, Araip.T6WQQ, Araip.PQX5V, Araip.A0QTQ, Araip.M9ZRH, Araip.LIT8I, Araip.NWX5I, Araip.IN9TE, Araip.30XFS, Araip.EI0SQ, Araip.XTB20, Araip.QP8YP, Araip.LXK9L, Araip.0DA6J,
Araip.5DF3C, Araip.Y7ARM, Araip.P7AP6, Araip.P34Y4, Araip.G8H3T, Araip.KDC0M, Araip.T2D4X, Araip.99AN8, Araip.SQ1RD, Araip.U9FE3, Araip.PH76I, Araip.U6S02, Araip.BVT38, Araip.25AA9, Araip.33P8K, Araip.9BR1Z, Araip.XTZ68, Araip.E8UKB, Araip.I5WRQ, Araip.2550Y, Araip.Q6IHV, Araip.V1SVU, Araip.PFD9B, Araip.26X04, Araip.J59GK,
Araip.TEG6F, Araip.74TNL, Araip.MP6Y6, Araip.7EV22, Araip.B18R1, Araip.2H071, Araip.F3RJ4, Araip.T7FES, Araip.T9IV7, Araip.YR8W4, Araip.1H6HS, Araip.F58WQ, Araip.467MQ, Araip.GN6XE, Araip.ZI9TL, Araip.15H8S, Araip.7P2V7, Araip.ZW0M0, Araip.62L3N, Araip.3X09P, Araip.A9VQI, Araip.F8YZF, Araip.N22NT, Araip.47ZG2, Araip.TIZ0G,
Araip.54KHI, Araip.QFM9W, Araip.M0GMD, Araip.8QR0J, Araip.FHK85, Araip.ZX54I, Araip.MLI1D, Araip.J82UY, Araip.494RG, Araip.96GUU, Araip.Z36KU, Araip.Z15YQ, Araip.Y9IEH, Araip.M3JCQ, Araip.2Y26M, Araip.V3YMP, Araip.C1BEJ, Araip.GL06B, Araip.V0W00, Araip.46XVA, Araip.4G3H9, Araip.KA7I0, Araip.B03KK, Araip.9RN6X, Araip.F2QIR,
Araip.XZ3ZL, Araip.I8PZA, Araip.ZHL0J, Araip.A24ZP, Araip.JX0VW, Araip.94FRW, Araip.ZK6ZT, Araip.NDF0U, Araip.7JJ4U, Araip.R3ZHD, Araip.5VP4Z, Araip.3U68X, Araip.ENC79, Araip.PX4H5, Araip.D7VHJ, Araip.RLP88, Araip.9CV7D, Araip.N5E8F, Araip.KQ9G3, Araip.MVZ8P, Araip.QP3G4, Araip.5UW3J, Araip.FTB04, Araip.VI27K, Araip.G96XD,
Araip.NLX79, Araip.XVI7X, Araip.MKK8M, Araip.U3Y9R, Araip.ZW3K5, Araip.YLK5I, Araip.H54EE, Araip.72YG4, Araip.P2EZ0, Araip.IS14J, Araip.W6JWK, Araip.U75BK, Araip.8X92L, Araip.CN2DB, Araip.JZ997, Araip.SH4YM, Araip.TP226, Araip.WW2NX, Araip.T32RG, Araip.8JC8L, Araip.9F3WM, Araip.HPW81, Araip.LY6U4, Araip.VRX0G, Araip.ARJ3E,
Araip.PRV7R, Araip.H1YW5, Araip.Q9TXG, Araip.1E7AR, Araip.5J704, Araip.3UD9P, Araip.MEU1N, Araip.Y9BH7, Araip.G0BVZ, Araip.F79W8, Araip.G7L08, Araip.4C08I, Araip.451UD, Araip.HSV9Y, Araip.46U9C, Araip.U1IEA, Araip.HM9I5, Araip.RX0KJ, Araip.E5TT0, Araip.ER0G1, Araip.GG07M, Araip.3VQ3K, Araip.V68WP, Araip.2I89L, Araip.1309E,
Araip.CTN4W, Araip.0D3YW, Araip.B1KIH, Araip.FLU2F, Araip.D3PAW, Araip.HX4H1, Araip.43DCR, Araip.GHT9B, Araip.PCN2L, Araip.195MJ, Araip.350CP, Araip.TX0IY, Araip.HLA7C, Araip.7F1V2, Araip.H0HXP, Araip.7714F, Araip.NH8J1, Araip.D12MM, Araip.F5A77, Araip.5E6Y7, Araip.6983Z, Araip.KW0GE, Araip.H1DVX, Araip.WK5JG, Araip.A1RD2,
Araip.S8ZYE, Araip.9DA6B, Araip.HUI6H, Araip.WJ4AY, Araip.N37QM, Araip.L3Y9N, Araip.F7XDB, Araip.DDX3A, Araip.CTE1V, Araip.V0Q01, Araip.RME2N, Araip.C2UTZ, Araip.LPR0E, Araip.I5TUP, Araip.X0M31, Araip.16QNC, Araip.9DU57, Araip.KS6V8, Araip.LHK5J, Araip.K1SZB, Araip.PIP5Q, Araip.V8GLM, Araip.TL7XN, Araip.N7IIM, Araip.F3CGD,
Araip.D59X4, Araip.XA9ZV, Araip.F4D5I, Araip.VG726, Araip.X4ICR, Araip.NF2Z8, Araip.GZC6J, Araip.AZ0DK, Araip.D4H7P, Araip.T43XR, Araip.1XD1R, Araip.KTB45, Araip.JY5I9, Araip.F70E1, Araip.RQ6P2, Araip.JS9SN, Araip.VS416, Araip.A5J2J, Araip.0BZ8N, Araip.L7QCH, Araip.88TDI, Araip.K82BP, Araip.CI1GD, Araip.R6G70, Araip.5T2LC,
Araip.35416, Araip.NME71, Araip.R9VHK, Araip.6S95Y, Araip.V3F71, Araip.6LF2L, Araip.U7I8R, Araip.2DH61, Araip.Q4ZWC, Araip.L3LJP, Araip.SQ838, Araip.0K6WR, Araip.A1F6W, Araip.R8VZC, Araip.T9CX9, Araip.774UX, Araip.G4FYK, Araip.PH9P5, Araip.2Q3WF, Araip.DAS8U, Araip.MDG2Y, Araip.7HD9S, Araip.NTI2P, Araip.B43VT, Araip.1BW2Z,
Araip.U0RGK, Araip.F0DSQ, Araip.X4STC, Araip.NB8V5, Araip.S6LD0, Araip.DC1Z1, Araip.2II6E, Araip.Q873W, Araip.5C3EJ, Araip.JD48G, Araip.JND7E, Araip.CN1AG, Araip.ET2IE, Araip.Y15ZR, Araip.EP35E, Araip.DMI2F, Araip.Y2SW3, Araip.P3DTL, Araip.RTJ8L, Araip.6Q4TC, Araip.R4W84, Araip.8I39N, Araip.8BM2J, Araip.L2R4X, Araip.U9P84,
Araip.C4FV5, Araip.M4PVM, Araip.ZQ12C, Araip.WWI38, Araip.H2KJU, Araip.KCG3E, Araip.F8CEG, Araip.R54U3, Araip.PU0F9, Araip.B7TTA, Araip.H0ERG, Araip.85GW5, Araip.SJM03, Araip.Z2JJU, Araip.E88E3, Araip.ZV82A, Araip.V0BSS, Araip.5CH0R, Araip.DU9N2, Araip.J79NL, Araip.RM65A, Araip.HC7Q0, Araip.S526H, Araip.R3EM1, Araip.PB4HL,
Araip.49HTJ, Araip.00QX5, Araip.J9LVH, Araip.W7FB6, Araip.JH9BF, Araip.49HT7, Araip.1MT39, Araip.N6ASA, Araip.5C6NC, Araip.TLJ74, Araip.H1XEV, Araip.WHA26, Araip.NT6TK, Araip.IG4I1, Araip.M9S6H, Araip.V0WP4, Araip.IPX7T, Araip.5XX3F, Araip.68CA0, Araip.BTV23, Araip.0MH49, Araip.DXN47, Araip.JB7EU, Araip.J78PQ, Araip.U2BNZ,
Araip.69H3W, Araip.R86Y3, Araip.D12QQ, Araip.R1DVQ, Araip.U91QP, Araip.RZ4YD, Araip.76UVC, Araip.7V2I3, Araip.U8WD5, Araip.PU762, Araip.4JZ1Y, Araip.T8DVZ, Araip.Q1T45, Araip.D31V7, Araip.D54B6, Araip.Q1MVL, Araip.E3V3Y, Araip.VU14U, Araip.S2IXN, Araip.XWG83, Araip.G04PM, Araip.HQ0LM, Araip.F4TTY, Araip.PW1FZ, Araip.S9NSP,
Araip.SD4UW, Araip.QR2N6, Araip.5L610, Araip.2W8EJ, Araip.CJA1A, Araip.ZJ9YT, Araip.EI6Q1, Araip.L3N8P, Araip.4K9US, Araip.59XJS, Araip.NNJ4A, Araip.UDC3Q, Araip.YJF57, Araip.5C2GJ, Araip.WGJ8N, Araip.RE7WG, Araip.C0QAH, Araip.9X6RU, Araip.CAS5B, Araip.SG9ST, Araip.BM5YH, Araip.N8F5H, Araip.9CT8F, Araip.PK5R5, Araip.IVP6L,
Araip.29G3G, Araip.J3G5A, Araip.DWZ17, Araip.Z6SP1, Araip.W3PJ9, Araip.C3S32, Araip.EFV7I, Araip.JX6GK, Araip.DAL9A, Araip.9J3XI, Araip.CS0XP, Araip.VAN06, Araip.6YG0W, Araip.RPP7Y, Araip.IG14N, Araip.R6LDD, Araip.HIF1W, Araip.9WZ3H, Araip.NWV62, Araip.JIB02, Araip.B3R7B, Araip.A24H4, Araip.612WY, Araip.PT27J, Araip.GVP4D,
Araip.6AV95, Araip.H1BC4, Araip.WP65K, Araip.SRA93, Araip.ET4NB, Araip.XU8KD, Araip.S3PA3, Araip.Y6RP6, Araip.H55D8, Araip.KJZ02, Araip.IHG6N, Araip.Z8B8L, Araip.7PE3V, Araip.2W5X5, Araip.WLV74, Araip.T5Z6Z, Araip.AQC51, Araip.5V782, Araip.LUZ4E, Araip.6E7BH, Araip.AV2ZZ, Araip.P1R9H, Araip.D8C4N, Araip.C3783, Araip.9B5MM,
Araip.FZ46B, Araip.NBN2T, Araip.70T8A, Araip.CN0DQ, Araip.36RIF, Araip.72TSZ, Araip.CT5Q3, Araip.5PQ0T, Araip.2SH4C, Araip.K100J, Araip.JR03F, Araip.7LV17, Araip.T9MCS, Araip.ATE50, Araip.6Y4LC, Araip.IC3YD, Araip.B7MLT, Araip.96LA6, Araip.SV3A6, Araip.GHX2S, Araip.EQ7HD, Araip.SD4P3, Araip.EV3K6, Araip.K5LLB, Araip.29WB6,
Araip.G5Y7X, Araip.H639W, Araip.46UQ9, Araip.64AIS, Araip.M83JK, Araip.0V7N2, Araip.B8RZP, Araip.F1S86, Araip.XI66D, Araip.FF77E, Araip.9K3G2, Araip.HXY9R, Araip.U6BJT, Araip.TH9KW, Araip.H0IL8, Araip.8G34G, Araip.S4TMD, Araip.AQ4E4, Araip.VW11I, Araip.FUG1X, Araip.Z9C4Z, Araip.93XIL, Araip.QT8AM, Araip.N68W5, Araip.V9F2P,
Araip.83671, Araip.H70JX, Araip.MM7JP, Araip.ZYP3T, Araip.82TSZ, Araip.WH6UQ, Araip.18B0N, Araip.GT6PV, Araip.N9ZZQ, Araip.70K3K, Araip.WB7IL, Araip.YL5Y5, Araip.P8QST, Araip.C9RNZ, Araip.U9KHW, Araip.I9IDS, Araip.4Y0Y0, Araip.1Y3MU, Araip.VLM2P, Araip.77S0D, Araip.ZF4WI, Araip.SIG45, Araip.24VS3, Araip.1D0FW, Araip.CV0WG,
Araip.XI1AM, Araip.CL7PQ, Araip.FGK8H, Araip.Y6RSY, Araip.VK60G, Araip.ZW55J, Araip.7L108, Araip.P1LH9, Araip.FV8JY, Araip.I0X2E, Araip.SZ648, Araip.V26H1, Araip.YPF2X, Araip.5ZI98, Araip.8RI0M, Araip.E9DE0, Araip.P3UEF, Araip.ZQ3CB, Araip.XQ8U4, Araip.W9EY0, Araip.2Q11V, Araip.2DS4B, Araip.7F2XC, Araip.5PK3U, Araip.IQY7K,
Araip.X67MZ, Araip.MKP94, Araip.ZZ89Q, Araip.WY0N3, Araip.F16UW, Araip.P2HZT, Araip.4277N, Araip.2K2FX, Araip.83KD8, Araip.H61BH, Araip.VE0EE, Araip.QW9LJ, Araip.69KBB, Araip.NWS2E, Araip.5AZ2K, Araip.7869H, Araip.7WR4T, Araip.PH2FC, Araip.VKB3S, Araip.QU0S7, Araip.CUS24, Araip.LL8VZ, Araip.V0W6T, Araip.46HFM, Araip.JIF1Y,
Araip.DM9DF, Araip.1UV1F, Araip.K1FJE, Araip.CW34G, Araip.6GW8K, Araip.H81H9, Araip.QXG88, Araip.1G7R0, Araip.XW5CJ, Araip.DC4PN, Araip.E92TL, Araip.R00AX, Araip.WX2AU, Araip.A6GJ9, Araip.J4IDH, Araip.VBU78, Araip.41984, Araip.XPY83, Araip.14067, Araip.BT7A3, Araip.RZ2IY, Araip.5GJ94, Araip.7LJ7S, Araip.F3LKW, Araip.FBT0Z,
Araip.Y6GWP, Araip.7P4Z5, Araip.MI9XC, Araip.UJ97I, Araip.QNB9U, Araip.HYF2W, Araip.7C7H3, Araip.VWZ2K, Araip.BF9RD, Araip.45X5I, Araip.315ZU, Araip.E26FT, Araip.2L6GF, Araip.9XP6W, Araip.CA25T, Araip.EY6KD, Araip.DDT4X, Araip.4D1GB, Araip.S2TUB, Araip.TWJ7B, Araip.37JBR, Araip.8S4L7, Araip.Y2N10, Araip.K50GS, Araip.5S7ST,
Araip.Q0E3R, Araip.95YSF, Araip.J2TZS, Araip.JY8IW, Araip.E1XX9, Araip.ART9V, Araip.RID67, Araip.W3KQY, Araip.456FU, Araip.0DJ5J, Araip.DY5T7, Araip.RBV9P, Araip.I39UM, Araip.0ZA0G, Araip.28IPI, Araip.YX9F1, Araip.402GB, Araip.R5PNL, Araip.7T7AZ, Araip.LH5A8, Araip.1V6J8, Araip.NLB69, Araip.XMN4H, Araip.QM4D8, Araip.J7WAX,
Araip.KE9TK, Araip.0Q7KJ, Araip.2IE0W, Araip.UXI1E, Araip.V73MJ, Araip.4C6Y1, Araip.HW8E3, Araip.WYU3G, Araip.M1Q3E, Araip.PK6CY, Araip.R006S, Araip.91XK0, Araip.TFB0E, Araip.ED8IZ, Araip.0D7M1, Araip.I2QM4, Araip.X1WDR, Araip.W2ZQE, Araip.TP8E7, Araip.5XQ3P, Araip.7QY5M, Araip.X3830, Araip.JB1PE, Araip.V3U5X, Araip.MEL2R,
Araip.V1CQ7, Araip.CP613, Araip.W7PF8, Araip.K611L, Araip.P87L9, Araip.U9N1U, Araip.BYN0W, Araip.50AG5, Araip.32JR1, Araip.W6TLM, Araip.S7K60, Araip.GD3PG, Araip.1K1BT, Araip.50H5N, Araip.50DA0, Araip.C4BGM, Araip.E07QR, Araip.3L11M, Araip.HM306, Araip.FUN0B, Araip.XV3D7, Araip.Y1ZA6, Araip.YTI05, Araip.RTT76, Araip.9Z9Q0,
Araip.Z28W1, Araip.82QS5, Araip.GT0Q6, Araip.PU2CP, Araip.U5I4Z, Araip.Z1DDQ, Araip.A9WEL, Araip.SG7BC, Araip.DK7T9, Araip.H0H56, Araip.K2RZJ, Araip.9208M, Araip.M6SSE, Araip.RR1YI, Araip.MU50Y, Araip.68HT0, Araip.49KUS, Araip.M0JN0, Araip.SY40D, Araip.ZDP8D, Araip.HI7YS, Araip.J262V, Araip.5RQ8I, Araip.GMD2H, Araip.M37G9,
Araip.4MR3J, Araip.A4NWP, Araip.MR96W, Araip.577NJ, Araip.M7KM2, Araip.68XIP, Araip.MJ4KR, Araip.FXX59, Araip.71W8G, Araip.WJP56, Araip.CK5AT, Araip.2KR54, Araip.A6ZE9, Araip.JV4PG, Araip.2G6IA, Araip.H2D7L, Araip.71T2M, Araip.SP0SM, Araip.A2R7S, Araip.V3KD6, Araip.V4TFI, Araip.ZT519, Araip.CUC52, Araip.EW9X3, Araip.WV24P,
Araip.LTH59, Araip.9D6NP, Araip.ESG10, Araip.P48A4, Araip.QTG12, Araip.YX1DI, Araip.7UJ96, Araip.4F6YX, Araip.EBX1A, Araip.VN7T4, Araip.B162Z, Araip.TYP1U, Araip.L2WQM, Araip.07BW1, Araip.7TC2M, Araip.15HWR, Araip.ZHE0C, Araip.1V1X0, Araip.HU5JH, Araip.3L57J, Araip.51F0M, Araip.U5TCM, Araip.Y3RA3, Araip.Q4EUQ, Araip.RI4CM,
Araip.NR5B5, Araip.P6KBN, Araip.Z5HGV, Araip.I5EYD, Araip.LH3AA, Araip.A80RI, Araip.TF3XU, Araip.3Q5XK, Araip.A5NYB, Araip.Q6SEN, Araip.Z6RW5, Araip.JZ9RN, Araip.U5HEI, Araip.RXZ9L, Araip.14XRX, Araip.EK557, Araip.PKP01, Araip.YCV0F, Araip.GZF1H, Araip.7L672, Araip.GLL60, Araip.U8CTQ, Araip.4PC2S, Araip.1S1K2, Araip.3IE60,
Araip.47LG0, Araip.7GD6Q, Araip.K37HZ, Araip.IJL9S, Araip.B5WG1, Araip.C7CXI, Araip.XD6TC, Araip.BA46A, Araip.B845V, Araip.IM7KC, Araip.QJ5EW, Araip.PK9XV, Araip.4P87L, Araip.VU3PC, Araip.V7X1B, Araip.24NCM, Araip.FFQ75, Araip.EJ34Y, Araip.Y8DWF, Araip.WC8YK, Araip.29PSV, Araip.V2DVY, Araip.W8S6H, Araip.JRV2L, Araip.QW92Z,
Araip.YJ5PB, Araip.J0SSB, Araip.DR42I, Araip.X54KK, Araip.AB5PU, Araip.TL0AY, Araip.S49NH, Araip.G2WFV, Araip.C4HFA, Araip.L9GIV, Araip.YL02L, Araip.DJR7U, Araip.8C0AI, Araip.0SN25, Araip.42F8E, Araip.UFR5R, Araip.81BIN, Araip.N4XC2, Araip.KTY55, Araip.E9N7G, Araip.WT898, Araip.VAG6I, Araip.66C7B, Araip.3S7QC, Araip.XI6H1,
Araip.BR3PE, Araip.53GZ7, Araip.DWY4Y, Araip.B6JKY, Araip.3TF4X, Araip.CG37Z, Araip.99LMI, Araip.QS20R, Araip.HXX41, Araip.8508H, Araip.RY1IC, Araip.VRE44, Araip.PW5XG, Araip.W4DPP, Araip.NMK92, Araip.9H9A4, Araip.D6I6N, Araip.7RJ08, Araip.YIL0H, Araip.6DK8B, Araip.Y66U1, Araip.K4JJT, Araip.N3PPE, Araip.UL14Y, Araip.2S92X,
Araip.0Z0IQ, Araip.ZN7TD, Araip.YBS5U, Araip.44BHE, Araip.HJD15, Araip.R5RAG, Araip.KTR75, Araip.H6H82, Araip.FUD07, Araip.B9QE7, Araip.X4M23, Araip.956UE, Araip.GM531, Araip.3579R, Araip.8AA3H, Araip.WTU6Y, Araip.NH0MF, Araip.L5KQH, Araip.PS60B, Araip.ESV2B, Araip.YJY2H, Araip.TA810, Araip.EPT93, Araip.M7Q29, Araip.A2TNY,
Araip.G56CB, Araip.P31AE, Araip.E3451, Araip.64P0C, Araip.GC0FX, Araip.Q95PZ, Araip.E4JIB, Araip.JH135, Araip.ZW8SE, Araip.F787E, Araip.0P41J, Araip.R4I7B, Araip.WNU1M, Araip.R461U, Araip.G3TWC, Araip.MK7PU, Araip.ZU6F7, Araip.0A24V, Araip.XAE7K, Araip.BC2TL, Araip.RX4XD, Araip.713R1, Araip.NEM14, Araip.XZ98F, Araip.44MN6,
Araip.LYL3L, Araip.Q2LZS, Araip.A6IKG, Araip.031VP, Araip.65I8T, Araip.G88UP, Araip.D23TI, Araip.U4H1Z, Araip.Y2XWI, Araip.T42NE, Araip.AE5LL, Araip.63I5V, Araip.GT9SI, Araip.UH5JT, Araip.CP0XF, Araip.U8J2Y, Araip.15DK3, Araip.DC7FR, Araip.VC3HU, Araip.G5SR2, Araip.CQM8B, Araip.N2GVW, Araip.688W0, Araip.GYV1E, Araip.MG5YN,
Araip.X443P, Araip.5X1E3, Araip.C6VJ3, Araip.2X2JD, Araip.73614, Araip.91YNI, Araip.JVE7W, Araip.JHL1F, Araip.ML7HW, Araip.F2LMB, Araip.MAZ6C, Araip.ZA7XL, Araip.GE76T, Araip.Q65SS, Araip.KTN2B, Araip.CGB26, Araip.70CFV, Araip.1R17Z, Araip.T0HC2, Araip.V7QPL, Araip.06TZY, Araip.GD40H, Araip.N1QWX, Araip.U2YH3, Araip.5G2GL,
Araip.U8E85, Araip.HC3YR, Araip.LJ7NT, Araip.IDF7U, Araip.93BF9, Araip.Z81B5, Araip.VR60I, Araip.V53R7, Araip.CST0S, Araip.H3L59, Araip.N2I6Z, Araip.H26D5, Araip.MQ4Q8, Araip.A23RQ, Araip.ZCQ9K, Araip.9BA6D, Araip.PXN7U, Araip.M9WMF, Araip.E13W5, Araip.E510Q, Araip.9V1GY, Araip.PK96U, Araip.P56IG, Araip.Q99P5, Araip.JLS9J,
Araip.DVN03, Araip.7J9AR, Araip.B2IZE, Araip.Y6U3P, Araip.6R0FW, Araip.JTE7V, Araip.ZH07M, Araip.R39EK, Araip.DEH65, Araip.8MQ56, Araip.9K0V2, Araip.AY7UQ, Araip.K4V3D, Araip.HQ9VR, Araip.TD5CB, Araip.3JS0F, Araip.L17H2, Araip.KW99G, Araip.L2KKX, Araip.Y7XSD, Araip.JTI0A, Araip.1JZ7R, Araip.S25SS, Araip.ZBY9B, Araip.T8Q01,
Araip.06QC3, Araip.15ZY1, Araip.196ZY, Araip.7H3IJ, Araip.K87UQ, Araip.0T3KZ, Araip.93CKA, Araip.J6E80, Araip.1H048, Araip.C7GK2, Araip.U5NKT, Araip.XHZ99, Araip.3W1KE, Araip.6328V, Araip.PJ399, Araip.XFU2L, Araip.02ADD, Araip.UMX21, Araip.V0N49, Araip.TRY4F, Araip.03RBH, Araip.22SA0, Araip.JHI0T, Araip.C9UG3, Araip.XU3BG,
Araip.AI0JW, Araip.CU4A2, Araip.12ZBR, Araip.Z4SZJ, Araip.W84CL, Araip.EX6Z4, Araip.66VDA, Araip.KKW73, Araip.IJN8L, Araip.TL5W4, Araip.IJ253, Araip.AAI0P, Araip.J8D11, Araip.EUB5W, Araip.P3BPG, Araip.2NP4Y, Araip.1JA95, Araip.95H9I, Araip.4D92M, Araip.0KX81, Araip.Z132L, Araip.UD2RB, Araip.R182L, Araip.MU6N1, Araip.T5LY8,
Araip.7PD4P, Araip.FE18M, Araip.X09HZ, Araip.JHK0J, Araip.4H1ZU, Araip.TA5I6, Araip.F0XBV, Araip.2IN55, Araip.QHV4Z, Araip.X0K65, Araip.YC14V, Araip.L21X1, Araip.SI5FX, Araip.N6CRE, Araip.WCN7X, Araip.W3B1Z, Araip.RG64D, Araip.Q1VWD, Araip.X333R, Araip.J4JHJ, Araip.BZW38, Araip.TV5CN, Araip.E79TS, Araip.LX878, Araip.MI25R,
Araip.JNP77, Araip.TI2QU, Araip.F0WWP, Araip.3K7FW, Araip.4BW6Q, Araip.X9IXZ, Araip.5MD11, Araip.9F1J3, Araip.9DN84, Araip.HX0ZU, Araip.2G3MC, Araip.8J9ZU, Araip.PI6A4, Araip.V3CT2, Araip.MQU8W, Araip.U59JY, Araip.G3TBF, Araip.V8K8B, Araip.MB9CM, Araip.1T00H, Araip.IPV2S, Araip.NM6QF, Araip.DSI6F, Araip.1CC4D, Araip.L02B7,
Araip.GTA70, Araip.YM20L, Araip.X4U9P, Araip.F3J3P, Araip.R14DN, Araip.IUG52, Araip.S5YU2, Araip.JXK8Q, Araip.EGV1E, Araip.175EE, Araip.L8XD1, Araip.T3TTQ, Araip.86HKR, Araip.X8AWP, Araip.07AWV, Araip.A74CV, Araip.8K50I, Araip.16HZH, Araip.S6XA0, Araip.FH16E, Araip.E7EHV, Araip.UL9IL, Araip.RV7I5, Araip.9E22S, Araip.TG88C,
Araip.QT62B, Araip.N2RSK, Araip.51XLH, Araip.72682, Araip.5AX0D, Araip.N06CN, Araip.B0LG3, Araip.VZW7E, Araip.SI1ZK, Araip.N4FNI, Araip.Y9UWZ, Araip.UB4NA, Araip.J70SC, Araip.34F5E, Araip.F1L08, Araip.SB8SB, Araip.LV73G, Araip.J1M6A, Araip.VH74R, Araip.DDF1I, Araip.CG1RC, Araip.VN7CM, Araip.UC3Z2, Araip.LP41P, Araip.A4AYJ,
Araip.CYN7F, Araip.E7KJ4, Araip.15SC2, Araip.ZN4DN, Araip.A9LSJ, Araip.JLE70, Araip.1A4HT, Araip.90EDR

Regulon: Araip.MC2EM targets
